# Cytoskeleton organisation > microtubular network > microtubule Tubulin heterodimer formation > Augmin gamma-Tubulin Ring Complex recruiting complex > component AUG8

Organism: Glycine max
Source: MapMan bin assignment (MapMan store resource 533)

Genes assigned to this bin (4):
- LOC100791401 (AUGMIN subunit 8)
- LOC100794551 (AUGMIN subunit 8)
- LOC100796917 (AUGMIN subunit 8)
- LOC100802440 (AUGMIN subunit 8)

Identifier: 20.1.2.2.8
Parent bin: Cytoskeleton organisation > microtubular network > microtubule Tubulin heterodimer formation > Augmin gamma-Tubulin Ring Complex recruiting complex
